KDO(2)-lipid A biosynthesis in Bordetella genomosp. 7

Class: Glycolipid biosynthesis. Proteins placed by automatic annotation (unreviewed entries).

Other members. Genes: acpP (CAL19_04830, A0A261RIN5)
